L-methionine biosynthesis via salvage pathway in Limosa lapponica baueri

Class: Amino-acid biosynthesis. Proteins placed by automatic annotation (unreviewed entries).

Sub-pathway: S-methyl-5-thio-alpha-D-ribose 1-phosphate from S-methyl-5'-thioadenosine (phosphorylase route)
Step 1 of 1: S-methyl-5'-thioadenosine phosphorylase (EC 2.4.2.28). Genes: MTAP (llap_2166, A0A2I0UNA4)
  S-methyl-5'-thioadenosine + phosphate = 5-(methylsulfanyl)-alpha-D-ribose 1-phosphate + adenine [RHEA:11852]

Sub-pathway: L-methionine from S-methyl-5-thio-alpha-D-ribose 1-phosphate
Step 2 of 6: methylthioribulose 1-phosphate dehydratase (EC 4.2.1.109). Genes: APIP (llap_11313, A0A2I0TX31)
  5-(methylsulfanyl)-D-ribulose 1-phosphate = 5-methylsulfanyl-2,3-dioxopentyl phosphate + H2O [RHEA:15549]
